Staphylococcus capitis subsp. urealyticus Sc1516943
===================================================

Carbohydrate-active enzymes of this genome, by CAZy family (locus or protein name [GenBank protein]).
Taxonomy ID: 74703
Lineage: cellular organisms; Bacteria; Bacillati; Bacillota; Bacilli; Caryophanales; Staphylococcaceae; Staphylococcus; Staphylococcus capitis
Glycoside Hydrolases (GH) in 14 proteins; GlycosylTransferases (GT) in 22 proteins; Carbohydrate Esterases (CE) in 2 proteins; Carbohydrate-Binding Modules (CBM) in 4 proteins

GH1 (1): V6C54_03435 (LacG) [XCW19507.1]
GH5 (1): V6C54_11850 [XCW18831.1]
GH13 (1): V6C54_06425 [XCW17826.1]
GH25 (1): V6C54_11740 [XCW18809.1]
GH32 (1): V6C54_04200 [XCW19641.1]
GH46 (1): V6C54_11855 [XCW18832.1]
GH73 (5): V6C54_05200 [XCW19797.1]; V6C54_01050 [XCW19049.1]; V6C54_08715 [XCW19997.1]; V6C54_02940 [XCW19411.1]; V6C54_08585 [XCW18239.1]
GH170 (1): V6C54_02895 [XCW19402.1]
GHnc (2): V6C54_02325 (fragment) [XCW19294.1]; V6C54_03930 [XCW19593.1]
GT2 (6): V6C54_01680 [XCW19170.1]; V6C54_10080 [XCW18519.1]; V6C54_02090 [XCW19248.1]; V6C54_10390 [XCW18575.1]; V6C54_02595 [XCW19344.1]; V6C54_00820 (IcaA) [XCW19007.1]
GT4 (6): V6C54_10800 [XCW18652.1]; V6C54_06630 (BshA) [XCW17866.1]; V6C54_00930 (GtfA) [XCW19026.1]; V6C54_00255 [XCW18908.1]; V6C54_02615 [XCW19348.1]; V6C54_11395 [XCW18744.1]
GT8 (1): V6C54_00935 (GtfB) [XCW19027.1]
GT26 (1): V6C54_10420 (TarA) [XCW18580.1]
GT28 (2): V6C54_06800 [XCW17899.1]; V6C54_09075 [XCW18330.1]
GT51 (3): V6C54_06670 [XCW17874.1]; V6C54_05400 [XCW19835.1]; V6C54_04690 (SgtB) [XCW19738.1]
GT119 (2): V6C54_08270 [XCW18176.1]; V6C54_03985 [XCW19604.1]
GTnc (1): V6C54_01705 [XCW19175.1]
CE4 (1): V6C54_00810 (IcaB) [XCW19005.1]
CE9 (1): V6C54_10095 (NagA) [XCW18522.1]
CBM50 (2): V6C54_09835 [XCW18472.1]; V6C54_06530 (EbpS) [XCW17846.1]
CBM50+CBM50 (1): V6C54_10280 [XCW18554.1]
CBM50+CBM50+CBM50 (1): V6C54_11425 [XCW18749.1]